Glycerophospholipid metabolism in Acinetobacter gandensis

Class: Membrane lipid metabolism. Proteins placed by automatic annotation (unreviewed entries).

Member: glycerol-3-phosphate dehydrogenase [NAD(P)(+)] (EC 1.1.1.94); glycerol-3-phosphate dehydrogenase (NAD(+)) (EC 1.1.1.8). Genes: gpsA (A9J31_11975, A0A1A7RCZ9)
  sn-glycerol 3-phosphate + NAD(+) = dihydroxyacetone phosphate + NADH + H(+) [RHEA:11092]
  sn-glycerol 3-phosphate + NADP(+) = dihydroxyacetone phosphate + NADPH + H(+) [RHEA:11096]
